Protoporphyrin-IX biosynthesis in Selenomonas sputigena ATCC 35185

Class: Porphyrin-containing compound metabolism. Proteins placed by automatic annotation (unreviewed entries).

Sub-pathway: 5-aminolevulinate from L-glutamyl-tRNA(Glu)
Step 1 of 2: glutamyl-tRNA reductase (EC 1.2.1.70). Genes: hemA (Selsp_0364, C9LXX7)
  (S)-4-amino-5-oxopentanoate + tRNA(Glu) + NADP(+) = L-glutamyl-tRNA(Glu) + NADPH + H(+) [RHEA:12344]
Step 2 of 2: glutamate-1-semialdehyde 2,1-aminomutase (EC 5.4.3.8). Genes: hemL (Selsp_0360, C9LXY1)
  (S)-4-amino-5-oxopentanoate = 5-aminolevulinate [RHEA:14265]

Sub-pathway: coproporphyrinogen-III from 5-aminolevulinate
Step 1 of 4: porphobilinogen synthase (EC 4.2.1.24). Genes: Selsp_0361 (C9LXY0)
  2 5-aminolevulinate = porphobilinogen + 2 H2O + H(+) [RHEA:24064]
Step 2 of 4: hydroxymethylbilane synthase (EC 2.5.1.61). Genes: hemC (Selsp_0363, C9LXX8)
  4 porphobilinogen + H2O = hydroxymethylbilane + 4 NH4(+) [RHEA:13185]
